Cholesterol biosynthesis in Nasonia vitripennis

Class: Steroid biosynthesis. Proteins placed by automatic annotation (unreviewed entries).

Member: diphosphomevalonate decarboxylase (EC 4.1.1.33). Genes: 100116409 (A0A7M7LKC8)
  (R)-5-diphosphomevalonate + ATP = isopentenyl diphosphate + ADP + CO2 + phosphate [RHEA:23732]
